Organism: Saccharum spontaneum
Source: MapMan bin assignment (PLAZA 5.0)

Genes assigned to this bin (5):
Sspon.02G0008160-1A, Sspon.02G0036170-1B, Sspon.02G0036170-1P, Sspon.02G0036170-2D, Sspon.02G0038160-2D

MapMan bin: RNA biosynthesis > RNA polymerase II-dependent transcription > transcription co-activation > TFIId complex > component TAF15
Identifier: 15.3.4.2.10
Parent bin: RNA biosynthesis > RNA polymerase II-dependent transcription > transcription co-activation > TFIId complex
